Pathway: Mismatch repair - Monodelphis domestica (gray short-tailed opossum)
KEGG pathway mdo03430
Organism: Monodelphis domestica (gray short-tailed opossum) (Eukaryotes > Animals > Mammals > Didelphimorphia)
Projected from a reference pathway through KEGG orthologs, so not all of it need apply to this organism.
Class: Genetic Information Processing > Replication and repair

## Genes
* SSBP1 (100018297): single stranded DNA binding protein 1 [K03111]
* PMS2 (100027220): PMS1 homolog 2, mismatch repair system component [K10858]
* MLH1 (100011682): mutL homolog 1 [K08734]
* MSH6 (100033356): mutS homolog 6 [K08737]
* MSH2 (100033358): mutS homolog 2 [K08735]
* MSH3 (100015958): mutS homolog 3 [K08736]
* MLH3 (100023484): mutL homolog 3 [K08739]
* RFC1 (100022156): replication factor [K10754]
